L-tyrosine biosynthesis in Brevibacillus laterosporus LMG 15441

Class: Amino-acid biosynthesis. Proteins placed by automatic annotation (unreviewed entries).

Sub-pathway: (4-hydroxyphenyl)pyruvate from prephenate (NAD(+) route)
Step 1 of 1: prephenate dehydrogenase (EC 1.3.1.12). Genes: BRLA_c019290 (A0A075R9P4)
  prephenate + NAD(+) = 3-(4-hydroxyphenyl)pyruvate + CO2 + NADH [RHEA:13869]
